MapMan bin: Secondary metabolism > terpenoids > mevalonate pathway > 3-hydroxy-3-methylglutaryl-CoA synthase
Species: Physcomitrium patens
Database: MapMan bin assignment (PLAZA 5.0)
Identifier: 9.1.1.2
Parent bin: Secondary metabolism > terpenoids > mevalonate pathway

Genes assigned to this bin (2):
- LOC112282020 (hydroxymethylglutaryl-CoA synthase)
- LOC112283357 (hydroxymethylglutaryl-CoA synthase)
